Nonribosomal peptide structures - Olleya sp. Bg11-27
KEGG pathway oll01054
Organism: Olleya sp. Bg11-27 (Prokaryotes > Bacteria > Bacteroidota > Olleya)
Projected from a reference pathway through KEGG orthologs, so not all of it need apply to this organism.
Class: Metabolism > Metabolism of terpenoids and polyketides

Genes:
CW732_14410: hypothetical protein [K01779; EC 5.1.1.13]
